4-aminobutanoate degradation in Alligator sinensis

Class: Amino-acid degradation. Proteins placed by automatic annotation (unreviewed entries).

Member: succinate-semialdehyde dehydrogenase (NAD(+)) (EC 1.2.1.24); succinate-semialdehyde dehydrogenase [NAD(P)(+)] (EC 1.2.1.16). Genes: ALDH5A1 (A0A1U7SQ11)
  succinate semialdehyde + NAD(+) + H2O = succinate + NADH + 2 H(+) [RHEA:13217]
